Pathway: Cyanoamino acid metabolism - Xanthomonas graminis
KEGG pathway xgm00460
Organism: Xanthomonas graminis (Prokaryotes > Bacteria > other Gammaproteobacteria > Xanthomonas)
Derived from the reference map by orthology, which does not show that the pathway is active here.
Class: Metabolism > Metabolism of other amino acids

## Reactions
  L-Asparagine => L-Aspartate. L-Asparagine + H2O <=> L-Aspartate + Ammonia (R00485, EC 3.5.1.1). Catalysed by L-asparaginase: KFS84_16240.
  3-Cyano-L-alanine => gamma-Glutamyl-beta-cyanoalanine. 3-Cyano-L-alanine + L-Glutamate <=> gamma-Glutamyl-beta-cyanoalanine + H2O (R03970, EC 2.3.2.2). Catalysed by gamma-glutamyltranspeptidase / glutathione hydrolase: ggt (KFS84_07720).
  3-Aminopropiononitrile => gamma-Glutamyl-beta-aminopropiononitrile. 3-Aminopropiononitrile + L-Glutamate <=> gamma-Glutamyl-beta-aminopropiononitrile + H2O (R03971, EC 2.3.2.2). Catalysed by gamma-glutamyltranspeptidase / glutathione hydrolase: ggt.
  Dhurrin => (S)-4-Hydroxymandelonitrile. Dhurrin + H2O <=> (S)-4-Hydroxymandelonitrile + beta-D-Glucose (R10035, EC 3.2.1.21). Catalysed by beta-glucosidase: KFS84_03410, KFS84_07025, KFS84_10640, KFS84_11655, KFS84_19540.
  Glycine <=> L-Serine. 5,10-Methylenetetrahydrofolate + Glycine + H2O <=> Tetrahydrofolate + L-Serine (R00945, EC 2.1.2.1). Catalysed by glycine hydroxymethyltransferase: KFS84_17020.
  Prunasin => Mandelonitrile. Prunasin + H2O <=> Mandelonitrile + D-Glucose (R02558, EC 3.2.1.21). Catalysed by beta-glucosidase: KFS84_03410, KFS84_07025, KFS84_10640, KFS84_11655, KFS84_19540.
  Amygdalin => Prunasin. Prunasin + D-Glucose <=> Amygdalin + H2O (R02985, EC 3.2.1.21). Catalysed by beta-glucosidase: KFS84_03410, KFS84_07025, KFS84_10640, KFS84_11655, KFS84_19540.
  Lotaustralin => (2R)-2-Hydroxy-2-methylbutanenitrile. Lotaustralin + H2O <=> (2R)-2-Hydroxy-2-methylbutanenitrile + beta-D-Glucose (R10039, EC 3.2.1.21). Catalysed by beta-glucosidase: KFS84_03410, KFS84_07025, KFS84_10640, KFS84_11655, KFS84_19540.
  Linamarin => Acetone cyanohydrin. Linamarin + H2O <=> Acetone cyanohydrin + beta-D-Glucose (R10040, EC 3.2.1.21). Catalysed by beta-glucosidase: KFS84_03410, KFS84_07025, KFS84_10640, KFS84_11655, KFS84_19540.

## Compounds on the reference map, across all species
Ammonia; Glycine; L-Aspartate; L-Serine; L-Phenylalanine; L-Tyrosine; L-Cysteine; L-Asparagine; L-Valine; Glutamate; L-Isoleucine; Formamide; Mandelonitrile; Prunasin; Hydrogen cyanide; Alanine; Linamarin; 3-Cyano-L-alanine; Acetone cyanohydrin; N-Hydroxy-L-tyrosine; (E)-2-Methylpropanal oxime; (S)-4-Hydroxymandelonitrile; (E)-4-Hydroxyphenylacetaldoxime; Dhurrin; 3-Aminopropiononitrile; gamma-Glutamyl-beta-cyanoalanine; alpha-Aminopropiononitrile; gamma-Amino-gamma-cyanobutanoate; gamma-Glutamyl-beta-aminopropiononitrile; Amygdalin; Lotaustralin; N,N-Dihydroxy-L-tyrosine; Phenylacetonitrile; (Z)-Phenylacetaldehyde oxime; (2R)-2-Hydroxy-2-methylbutanenitrile; (E)-2-Methylbutanal oxime; N-Hydroxy-L-phenylalanine; (E)-Phenylacetaldoxime; N,N-Dihydroxy-L-phenylalanine; N-Hydroxy-L-isoleucine; N,N-Dihydroxy-L-isoleucine; (Z)-2-Methylbutanal oxime; N-Hydroxy-L-valine; N,N-Dihydroxy-L-valine; (Z)-2-Methylpropanal oxime

## Related pathways
  Alanine, aspartate and glutamate metabolism; Glycine, serine and threonine metabolism; Cysteine and methionine metabolism; Valine, leucine and isoleucine biosynthesis; Tyrosine metabolism; Phenylalanine metabolism; beta-Alanine metabolism; Selenocompound metabolism; D-Amino acid metabolism; Glutathione metabolism; Nitrogen metabolism
